Sulfur metabolism in Fusobacterium hwasookii ChDC F206
Subsystem of 1307443.5 (emmamglass/ProbioticsAndWomensHealth), a genome-scale metabolic model of Fusobacterium hwasookii ChDC F206. It holds 3 reactions and 5 genes.
The model file names no subsystems; reactions are grouped by the subsystem or pathway that their identifiers have in BiGG, VMH, KEGG or MetaCyc, so a group may be only a fragment of its pathway.
Identifiers like fhw:RN87_07995 are KEGG genes, often of other species, which seem to stand in for this genome's matching genes.

- H2O + 3-phosphoadenylylsulfate → Phosphate + APS in the cytosol. 3'-Phospho-5'-Adenylyl Sulfate 3'-Phosphohydrolase (EC 3.1.3.7), encoded by fhw:RN87_07995 or pdf:CD630DERM_13110.
- Alkanesulfonate + O2 + FMNH2 ⇌ H2O + FMN + Sulfite + RCHO in the cytosol. alkanesulfonate, reduced-FMN:oxygen oxidoreductase (EC 1.14.14.5), encoded by ter:Tery_3252 or pam:PANA_1376.
- 6 H+ + Sulfite + 6 Reducedferredoxin ⇌ 3 H2O + H2S + 6 Oxidizedferredoxin in the cytosol. Sulfite Reductase (Ferredoxin) (EC 1.8.7.1), encoded by fhw:RN87_08145.